Peptidoglycan recycling in Thauera humireducens

Class: Cell wall biogenesis. Proteins placed by automatic annotation (unreviewed entries).

Member: UDP-N-acetylmuramate L-alanyl-gamma-D-glutamyl-meso-2,6-diaminoheptanedioate ligase (EC 6.3.2.45). Genes: mpl (AC731_018450, A0A127K9Z6)
  UDP-N-acetyl-alpha-D-muramate + L-alanyl-gamma-D-glutamyl-meso-2,6-diaminopimelate + ATP = UDP-N-acetyl-alpha-D-muramoyl-L-alanyl-gamma-D-glutamyl-meso-2,6-diaminopimelate + ADP + phosphate + H(+) [RHEA:29563]
Other members. Genes: nagZ (AC731_006700, A0A127K3X5)
